Malonyl-CoA biosynthesis in Sulfuritalea hydrogenivorans sk43H

Class: Lipid metabolism. Proteins placed by automatic annotation (unreviewed entries).

Sub-pathway: malonyl-CoA from acetyl-CoA
Step 1 of 1: biotin carboxylase (EC 6.3.4.14). Genes: SUTH_03336 (W0SJY4)
  N(6)-biotinyl-L-lysyl-[protein] + hydrogencarbonate + ATP = N(6)-carboxybiotinyl-L-lysyl-[protein] + ADP + phosphate + H(+) [RHEA:13501]
Step 1 of 1: acetyl-CoA carboxytransferase (EC 2.1.3.15). Genes: accD (SUTH_01306, W0SDG3), accA (SUTH_01047, W0SGM7)
  N(6)-carboxybiotinyl-L-lysyl-[protein] + acetyl-CoA = N(6)-biotinyl-L-lysyl-[protein] + malonyl-CoA [RHEA:54728]

Not placed at a step:
Member: propionyl-CoA carboxylase (EC 6.4.1.3). Genes: pccA (SUTH_03444, W0SIB4)
  propanoyl-CoA + hydrogencarbonate + ATP = (S)-methylmalonyl-CoA + ADP + phosphate + H(+) [RHEA:23720]
